RNA biosynthesis > transcriptional regulation > MYB  transcription factor superfamily > transcription factor (MYB)
Chenopodium quinoa, MapMan bin assignment (PLAZA 5.0)

Identifier: 15.5.2.1
Parent bin: RNA biosynthesis > transcriptional regulation > MYB  transcription factor superfamily

Genes assigned to this bin (103):
AUR62000115, AUR62001838, AUR62002080, AUR62002136, AUR62004517, AUR62004818, AUR62007312, AUR62009487, AUR62009626, AUR62010054, AUR62010308, AUR62010628, AUR62012492, AUR62012493, AUR62012494, AUR62013046, AUR62015573, AUR62015789, AUR62015989, AUR62015992, AUR62018693, AUR62019295, AUR62019989, AUR62020426, AUR62023012,
AUR62023063, AUR62023165, AUR62023549, AUR62024945, AUR62025096, AUR62025762, AUR62026930, AUR62026937, AUR62028197, AUR62030018, AUR62030471, AUR62030952, AUR62032801, AUR62034368, AUR62034402, AUR62034437, AUR62035366, AUR62035635, AUR62035882, AUR62036035, AUR62036505, AUR62036523, AUR62037070, AUR62037317, AUR62038255,
AUR62039078, AUR62039601, AUR62039999, AUR62040305, AUR62041016, AUR62041580, LOC110682220, LOC110682359, LOC110682478, LOC110682998, LOC110685315, LOC110685339, LOC110685784, LOC110689589, LOC110692760, LOC110693510, LOC110693512, LOC110693750, LOC110693965, LOC110696488, LOC110699211, LOC110699426, LOC110700793, LOC110700857, LOC110701023,
LOC110702482, LOC110704344, LOC110704415, LOC110705615, LOC110706232, LOC110707075, LOC110711879, LOC110712167, LOC110714293, LOC110714573, LOC110715753, LOC110716428, LOC110717259, LOC110717907, LOC110717954, LOC110719989, LOC110720279, LOC110729452, LOC110729670, LOC110730398, LOC110731692, LOC110732058, LOC110732723, LOC110733118, LOC110734115,
LOC110734359, LOC110735238, LOC110736354
